C-type lectin receptor signaling pathway - Chelonia mydas (green sea turtle)
KEGG pathway cmy04625
Organism: Chelonia mydas (green sea turtle) (Eukaryotes > Animals > Reptiles > Testudines)
Derived from the reference map by orthology, which does not show that the pathway is active here.
Class: Organismal Systems > Immune system

[Interactions and regulation (reference wiring, genes placed by orthology)]
  RELA binds RELB.
  The complex of RELA + RELB induces expression of IL12A/IL12B/114020927 [IL12B] and 102933972 [IL1B]/102936298 [IL1B].
  1,3-beta-D-Glucan activates 102930455 [CLEC7A]/102944797 [CLEC7A].
  102930455 [CLEC7A]/102944797 [CLEC7A] binds SYK and LSP1.
  LSP1 indirectly activates HRAS group (HRAS, KRAS, MRAS, RRAS2, RRAS, 102943017 [KRAS]) by phosphorylation.
  HRAS group activates RAF1.
  RAF1 activates RELA by phosphorylation.
  SYK activates PLCG2.
  SYK binds PTPN11/102934807 [PTPN11].
  SYK indirectly activates MAP3K14 by phosphorylation.
  PLCG2 activates D-myo-Inositol 1,4,5-trisphosphate and Diacylglycerol.
  D-myo-Inositol 1,4,5-trisphosphate activates ITPR1/ITPR2/ITPR3.
  MAP3K14 activates CHUK by phosphorylation.
  CHUK activates NFKB2 by phosphorylation.
  Calcium cation activates CALM1 group (CALM1, CALML6, CALM2, CALML4, CALM3, 102930460 [CALM], 102933404 [CALM], 122461428 [CALM]).
  CALM1 group activates PPP3CA group (PPP3CA, PPP3CB, PPP3CC, PPP3R1).
  PPP3CA group activates NFATC1 group (NFATC1, NFATC2, NFATC3, NFATC4) by dephosphorylation.
  The complex of 102941014 [NLRP3] + 102931493 [PYCARD] activates 102948326 [CASP1].
  RELB binds NFKB2.
  NFATC1 group induces expression of IL10, EGR2/EGR3 and PTGS2.
  D-Mannose activates 102945200 [CLEC4L_M].
  102945200 [CLEC4L_M] binds LSP1.
  LSP1 binds ARHGEF12.
  LSP1 indirectly activates SRC.
  ARHGEF12 activates HRAS group and RHOA/102933456 [RHOA].
  RHOA/102933456 [RHOA] indirectly activates PAK1.
  PAK1 activates RAF1 by phosphorylation.
  RAF1 binds KSR1 and PLK3.
  RELA binds NFKB1.
  SRC activates RAF1 by phosphorylation.
  FCER1G binds SYK.
  SYK activates CARD9.
  CARD9 binds BCL10.
  BCL10 binds MALT1/102931403 [MALT1]/102948209 [MALT1].
  CBLB inhibits 102930455 [CLEC7A]/102944797 [CLEC7A] and SYK by ubiquitination.
  PRKCD activates MAPK3/MAPK1.
  PRKCD activates CARD9 by phosphorylation.
  MAPK3/MAPK1 indirectly activates Hydrogen peroxide/Hydroxyl radical.
  Hydrogen peroxide/Hydroxyl radical activates 102941014 [NLRP3].
  102941014 [NLRP3] binds 102931493 [PYCARD].
  The complex of CARD9 + BCL10 + MALT1/102931403 [MALT1]/102948209 [MALT1] activates the complex of IKBKG + CHUK/IKBKB, MAPK14 group (MAPK14, MAPK11, MAPK12, MAPK13), MAPK10/MAPK9/MAPK8 and MAPK3/MAPK1.
  MAPK3/MAPK1 activates JUN by phosphorylation.
  MAPK10/MAPK9/MAPK8 activates JUN by phosphorylation.
  MAPK14 group activates JUN by phosphorylation.
  The complex of IKBKG + CHUK/IKBKB phosphorylates NFKBIA.
  NFKBIA dissociates from the complex of NFKB1 + RELA.
  The complex of CARD9 + BCL10 + MALT1/102931403 [MALT1]/102948209 [MALT1] activates 102931356 [CASP8]/102934251 [CASP8], the complex of IKBKG + CHUK/IKBKB, MAPK14 group, MAPK10/MAPK9/MAPK8 and MAPK3/MAPK1.
  102931356 [CASP8]/102934251 [CASP8] binds 102931493 [PYCARD].
  The complex of IKBKG + CHUK/IKBKB phosphorylates NFKBIA.
  NFKBIA dissociates from the complex of NFKB1 + RELA.
  IKBKG binds CHUK/IKBKB.
  JUN induces expression of IL12A/IL12B/114020927 [IL12B].
  The complex of NFKB1 + RELA induces expression of 102933972 [IL1B]/102936298 [IL1B], TNF, IL6, IL12A/IL12B/114020927 [IL12B], IL10 and IL23A.
  L-Fucose activates 102945200 [CLEC4L_M].
  LSP1 binds IKBKE and CYLD/102946483 [CYLD]/102948295 [CYLD].
  IKBKE activates STAT1 by phosphorylation.
  IKBKE inhibits CYLD/102946483 [CYLD]/102948295 [CYLD] by phosphorylation.
  MAPKAPK2 activates LSP1 by phosphorylation.
  The complex of NFKB1 + RELA induces expression of IL6, IL10 and IL12A/IL12B/114020927 [IL12B].
  IRF9 binds STAT1.
  STAT1 binds STAT2.
  The complex of NFKB1 + RELA induces expression of IL6, IL23A, 102933972 [IL1B]/102936298 [IL1B] and TNF.
  The complex of STAT2 + STAT1 + IRF9 induces expression of IL17D.
  Mycobacterial trehalose dimycolate activates 102945027 [CLEC4E].
  102945027 [CLEC4E] binds FCER1G.
  D-Mannose activates 102945027 [CLEC4E].
  The complex of CARD9 + BCL10 + MALT1/102931403 [MALT1]/102948209 [MALT1] activates the complex of IKBKG + CHUK/IKBKB.
  The complex of CARD9 + BCL10 + MALT1/102931403 [MALT1]/102948209 [MALT1] indirectly activates PIK3CA group (PIK3CA, PIK3CD, PIK3CB, PIK3R2, PIK3R1, 119565006 [PIK3CA_B_D], 102941819 [PIK3R1_2_3]).
  PIK3CA group indirectly activates AKT3/AKT1/AKT2.
  AKT3/AKT1/AKT2 activates MDM2 by phosphorylation.
  The complex of IKBKG + CHUK/IKBKB phosphorylates NFKBIA.
  NFKBIA dissociates from the complex of NFKB1 + RELA.
  MDM2 binds IRF1.
  NFKB1 induces expression of IL10.
  NFKB1 represses expression of IL6, IL12A/IL12B/114020927 [IL12B] and IL23A.
  The complex of MDM2 + IRF1 represses expression of IL12A/IL12B/114020927 [IL12B].
  The complex of CARD9 + BCL10 + MALT1/102931403 [MALT1]/102948209 [MALT1] activates the complex of IKBKG + CHUK/IKBKB.
  NFKB1 binds RELA.
  The complex of NFKB1 + RELA induces expression of IL6, IL23A, IL12A/IL12B/114020927 [IL12B] and 102933972 [IL1B]/102936298 [IL1B].
  NFATC1 group induces expression of IL17D.

[Genes]
  PIK3CA (102929971): phosphatidylinositol 4,5-bisphosphate 3-kinase catalytic subunit alpha isoform isoform X1 [K00922; EC 2.7.1.153]
  PIK3CD (102932183): phosphatidylinositol 4,5-bisphosphate 3-kinase catalytic subunit delta isoform isoform X1 [K00922; EC 2.7.1.153]
  PIK3CB (102936956): phosphatidylinositol 4,5-bisphosphate 3-kinase catalytic subunit beta isoform isoform X4 [K00922; EC 2.7.1.153]
  119565006: phosphatidylinositol 4,5-bisphosphate 3-kinase catalytic subunit alpha isoform isoform X1 [K00922; EC 2.7.1.153]
  102948326: LOW QUALITY PROTEIN: caspase-1 [K01370; EC 3.4.22.36]
  102930460: calmodulin-1 [K02183]
  CALM1 (102932045): calmodulin-1 isoform X2 [K02183]
  102933404: calmodulin-A [K02183]
  CALML6 (102937453): calmodulin-like protein 6 [K02183]
  CALM2 (102947195): calmodulin-2 [K02183]
  CALML4 (102947444): calmodulin-like protein 4 [K02183]
  CALM3 (119564375): calmodulin-3 [K02183]
  122461428: calmodulin [K02183]
  NFKB1 (102944582): nuclear factor NF-kappa-B p105 subunit isoform X2 [K02580]
  PIK3R2 (102933845): phosphoinositide-3-kinase regulatory subunit alpha/beta/delta [K02649]
  102941819: phosphoinositide-3-kinase regulatory subunit alpha/beta/delta [K02649]
  PIK3R1 (102945631): phosphoinositide-3-kinase regulatory subunit alpha/beta/delta [K02649]
  HRAS (102946454): GTPase HRas [K02833]
  TNF (102936332): tumor necrosis factor [K03156]
  PPP3CA (102929773): serine/threonine-protein phosphatase 2B catalytic subunit alpha isoform isoform X2 [K04348; EC 3.1.3.16]
  PPP3CB (102931885): serine/threonine-protein phosphatase 2B catalytic subunit beta isoform isoform X1 [K04348; EC 3.1.3.16]
  PPP3CC (102941746): serine/threonine-protein phosphatase 2B catalytic subunit gamma isoform isoform X1 [K04348; EC 3.1.3.16]
  RAF1 (102929883): RAF proto-oncogene serine/threonine-protein kinase isoform X1 [K04366; EC 2.7.11.1]
  MAPK3 (102932555): mitogen-activated protein kinase 3 isoform X1 [K04371; EC 2.7.11.24]
  MAPK1 (102942218): mitogen-activated protein kinase 1 isoform X1 [K04371; EC 2.7.11.24]
  102931356: caspase-8 isoform X1 [K04398; EC 3.4.22.61]
  102934251: caspase-8 isoform X1 [K04398; EC 3.4.22.61]
  PAK1 (102936072): serine/threonine-protein kinase PAK 1 [K04409; EC 2.7.11.1]
  MAPK10 (102932835): mitogen-activated protein kinase 10 isoform X4 [K04440; EC 2.7.11.24]
  MAPK9 (102934812): mitogen-activated protein kinase 9 isoform X4 [K04440; EC 2.7.11.24]
  MAPK8 (102935187): mitogen-activated protein kinase 8 isoform X1 [K04440; EC 2.7.11.24]
  MAPK14 (102934859): mitogen-activated protein kinase 14 isoform X3 [K04441; EC 2.7.11.24]
  MAPK11 (102938087): mitogen-activated protein kinase 11 isoform X6 [K04441; EC 2.7.11.24]
  MAPK12 (102940215): mitogen-activated protein kinase 12 isoform X1 [K04441; EC 2.7.11.24]
  MAPK13 (102941338): mitogen-activated protein kinase 13 isoform X1 [K04441; EC 2.7.11.24]
  MAPKAPK2 (102948283): MAP kinase-activated protein kinase 2 [K04443; EC 2.7.11.1]
  NFATC1 (102929542): nuclear factor of activated T-cells, cytoplasmic 1 isoform X2 [K04446]
  JUN (102937264): transcription factor AP-1 [K04448]
  AKT3 (102929975): RAC-gamma serine/threonine-protein kinase isoform X1 [K04456; EC 2.7.11.1]
  AKT1 (102939884): RAC-alpha serine/threonine-protein kinase isoform X2 [K04456; EC 2.7.11.1]
  AKT2 (102947630): RAC-beta serine/threonine-protein kinase [K04456; EC 2.7.11.1]
  MAP3K14 (102939834): mitogen-activated protein kinase kinase kinase 14 isoform X1 [K04466; EC 2.7.11.25]
  CHUK (102932800): inhibitor of nuclear factor kappa-B kinase subunit alpha [K04467; EC 2.7.11.10]
  NFKB2 (102940803): nuclear factor NF-kappa-B p100 subunit isoform X3 [K04469]
  102933456: transforming protein RhoA isoform X2 [K04513]
  RHOA (102939658): transforming protein RhoA [K04513]
  102933972: interleukin 1 beta [K04519]
  102936298: interleukin 1 beta [K04519]
  IRF9 (102945285): interferon regulatory factor 9 [K04693]
  NFKBIA (102937973): NF-kappa-B inhibitor alpha [K04734]
  RELA (102947354): transcription factor p65 isoform X1 [K04735]
  ITPR1 (102941719): inositol 1,4,5-trisphosphate receptor type 1 isoform X2 [K04958]
  ITPR2 (102942754): inositol 1,4,5-trisphosphate receptor type 2 isoform X1 [K04959]
  ITPR3 (102939145): inositol 1,4,5-trisphosphate receptor type 3 isoform X2 [K04960]
  IL6 (102935916): interleukin 6 [K05405]
  IL12A (102945506): LOW QUALITY PROTEIN: interleukin-12 subunit alpha [K05406]
  IL12B (102939116): interleukin-12 subunit beta [K05425]
  114020927: interleukin 12B [K05425]
  IL23A (119564285): interleukin 23 subunit alpha [K05426]
  IL10 (102943573): interleukin 10 [K05443]
  IL17D (102939057): interleukin 17D [K05492]
  SRC (102939716): proto-oncogene tyrosine-protein kinase Src isoform X1 [K05704; EC 2.7.10.2]
  SYK (102938012): tyrosine-protein kinase SYK isoform X1 [K05855; EC 2.7.10.2]
  PLCG2 (102930635): 1-phosphatidylinositol 4,5-bisphosphate phosphodiesterase gamma-2 isoform X1 [K05859; EC 3.1.4.11]
  PRKCD (102945932): protein kinase C delta type isoform X1 [K06068; EC 2.7.11.13]
  PPP3R1 (114020194): calcineurin subunit B type 1 isoform X1 [K06268]
  102945200: hepatic lectin [K06563]
  MDM2 (102948375): E3 ubiquitin-protein ligase Mdm2 isoform X1 [K06643; EC 2.3.2.27]
  IKBKB (102932073): inhibitor of nuclear factor kappa-B kinase subunit beta isoform X1 [K07209; EC 2.7.11.10]
  IKBKG (102938812): NF-kappa-B essential modulator isoform X3 [K07210]
  IKBKE (102930512): inhibitor of nuclear factor kappa-B kinase subunit epsilon isoform X1 [K07211; EC 2.7.11.10]
  PTPN11 (102934329): tyrosine-protein phosphatase non-receptor type 11 [K07293; EC 3.1.3.48]
  102934807: tyrosine-protein phosphatase non-receptor type 11 isoform X2 [K07293; EC 3.1.3.48]
  BCL10 (102945445): B-cell CLL/lymphoma 10 [K07368]
  102931403: mucosa-associated lymphoid tissue lymphoma translocation protein 1 isoform X1 [K07369; EC 3.4.22.-]
  MALT1 (102935189): mucosa-associated lymphoid tissue lymphoma translocation protein 1 isoform X1 [K07369; EC 3.4.22.-]
  102948209: mucosa-associated lymphoid tissue lymphoma translocation protein 1 isoform X1 [K07369; EC 3.4.22.-]
  ARHGEF12 (102938930): Rho guanine nucleotide exchange factor 12 [K07532]
  KRAS (102941364): GTPase KRas isoform X1 [K07827]
  102943017: GTPase KRas [K07827]
  RRAS2 (102946618): ras-related protein R-Ras2 isoform X2 [K07830]
  RRAS (119564937): ras-related protein R-Ras [K07830]
  MRAS (102944213): ras-related protein M-Ras [K07831]
  FCER1G (102937434): high affinity immunoglobulin epsilon receptor subunit gamma isoform X1 [K07983]
  102946483: ubiquitin carboxyl-terminal hydrolase CYLD [K08601; EC 3.4.19.12]
  CYLD (102947087): ubiquitin carboxyl-terminal hydrolase CYLD isoform X1 [K08601; EC 3.4.19.12]
  102948295: ubiquitin carboxyl-terminal hydrolase CYLD isoform X1 [K08601; EC 3.4.19.12]
  PLK3 (102930864): serine/threonine-protein kinase PLK3 [K08862; EC 2.7.11.21]
  RELB (102941136): transcription factor RelB isoform X1 [K09253]
  IRF1 (102935465): interferon regulatory factor 1 [K09444]
  102945027: C-type lectin domain family 4 member D isoform X1 [K10059]
  102930455: natural killer cells antigen CD94-like [K10074]
  102944797: uncharacterized protein LOC102944797 [K10074]
  STAT1 (102934663): signal transducer and activator of transcription 1 [K11220]
  STAT2 (102932386): signal transducer and activator of transcription 2 [K11221]
  PTGS2 (102934690): prostaglandin G\/H synthase 2 [K11987; EC 1.14.99.1]
  EGR2 (102941019): early growth response protein 2 [K12496]
  EGR3 (102942775): early growth response protein 3 [K12497]
  CARD9 (102935381): caspase recruitment domain-containing protein 9 [K12794]
  102931493: apoptosis-associated speck-like protein containing a CARD [K12799]
  102941014: NACHT, LRR and PYD domains-containing protein 3 [K12800]
  LSP1 (102936586): lymphocyte-specific protein 1 [K14957]
  KSR1 (102947139): kinase suppressor of Ras 1 [K14958]
  NFATC2 (102931682): nuclear factor of activated T-cells, cytoplasmic 2 [K17332]
  NFATC3 (102930539): nuclear factor of activated T-cells, cytoplasmic 3 isoform X1 [K17333]
  NFATC4 (102948075): nuclear factor of activated T-cells, cytoplasmic 4 [K17334]
  CBLB (102943844): E3 ubiquitin-protein ligase CBL-B isoform X1 [K22517; EC 2.3.2.27]
